Lipoprotein biosynthesis (N-acyl transfer) in Beijerinckia indica subsp. indica ATCC 9039

Class: Protein modification. Proteins placed by automatic annotation (unreviewed entries).

Member: apolipoprotein N-acyltransferase (EC 2.3.1.269). Genes: lnt (Bind_1059, B2IIK9)
  N-terminal S-1,2-diacyl-sn-glyceryl-L-cysteinyl-[lipoprotein] + a glycerophospholipid = N-acyl-S-1,2-diacyl-sn-glyceryl-L-cysteinyl-[lipoprotein] + a 2-acyl-sn-glycero-3-phospholipid + H(+) [RHEA:48228]
